mRNA surveillance pathway - Ciconia boyciana (Oriental stork)
KEGG pathway cboy03015
Organism: Ciconia boyciana (Oriental stork) (Eukaryotes > Animals > Birds > other Neoaves)
Projected from a reference pathway through KEGG orthologs, so not all of it need apply to this organism.
Only part of this genome's gene assignments is listed here.
Class: Genetic Information Processing > Translation

Interactions and regulation (reference wiring, genes placed by orthology)
  NCBP1/140650763 [NCBP1] binds 140658334 [NCBP2] and UPF1.
  NUDT21 binds CPSF6/CPSF7.
  CLP1 binds PCF11.
  The complex of FIP1L1/140658510 [FIP1L1] + CPSF3 + CPSF2 + CPSF1 + CPSF4/CPSF4L binds the complex of WDR82 + PPP1CB/PPP1CA/PPP1CC + SSU72.
  NXF1 binds NXT2.
  SYMPK binds the complex of CSTF1 + CSTF2 + CSTF3.
  DAZAP1/MSI1/MSI2 binds PABPC1/PABPC1L/PABPC4.
  ETF1 binds the complex of UPF1 + UPF2 + UPF3A/UPF3B.
  The complex of UPF1 + UPF2 + UPF3A/UPF3B binds GSPT1.
  GSPT1 binds PABPC1/PABPC1L/PABPC4.
  SMG1 binds PPP2CB group (PPP2CB, PPP2CA, PPP2R1A, PPP2R2A, PPP2R2C, PPP2R2D, PPP2R2B, PPP2R3C, PPP2R3A, PPP2R5A, PPP2R5D, PPP2R5E, PPP2R5C, 140646132 [PPP2R3]) and SMG7.
  SMG1 activates UPF1 by phosphorylation and binding.
  SMG7 binds SMG5 and UPF1.
  SMG5 binds UPF1.
  PPP2CB group binds SMG5 and SMG6.
  SMG6 binds UPF1.
  HBS1L/140649146 [HBS1] binds PELO.

Genes
  RNMT (140647785): mRNA (guanine-N7-)-methyltransferase [K00565; EC 2.1.1.56]
  ETF1 (140656360): peptide chain release factor subunit 1 [K03265]
  GSPT1 (140658950): peptide chain release factor subunit 3 [K03267]
  PPP2R1A (140645046): serine/threonine-protein phosphatase 2A regulatory subunit A [K03456]
  PPP2R2A (140643817): serine/threonine-protein phosphatase 2A regulatory subunit B [K04354]
  PPP2R2C (140651752): serine/threonine-protein phosphatase 2A regulatory subunit B [K04354]
  PPP2R2D (140655344): serine/threonine-protein phosphatase 2A regulatory subunit B [K04354]
  PPP2R2B (140657036): serine/threonine-protein phosphatase 2A regulatory subunit B [K04354]
  PPP2CB (140651902): serine/threonine-protein phosphatase 2A catalytic subunit [K04382; EC 3.1.3.16]
  PPP2CA (140657072): serine/threonine-protein phosphatase 2A catalytic subunit [K04382; EC 3.1.3.16]
  SYMPK (140645374): symplekin [K06100]
  PPP1CB (140649476): serine/threonine-protein phosphatase PP1 catalytic subunit [K06269; EC 3.1.3.16]
  PPP1CA (140653293): serine/threonine-protein phosphatase PP1 catalytic subunit [K06269; EC 3.1.3.16]
  PPP1CC (140659916): serine/threonine-protein phosphatase PP1 catalytic subunit [K06269; EC 3.1.3.16]
  PELO (140651008): protein pelota [K06965]
  SMG1 (140659246): serine/threonine-protein kinase SMG1 [K08873; EC 2.7.11.1]
  SMG6 (140661003): protein SMG6 [K11124; EC 3.1.-.-]
  SMG5 (140644060): protein SMG5 [K11125]
  140646132: serine/threonine-protein phosphatase 2A regulatory subunit B'' [K11583]
  PPP2R3C (140652908): serine/threonine-protein phosphatase 2A regulatory subunit B'' [K11583]
  PPP2R3A (140654668): serine/threonine-protein phosphatase 2A regulatory subunit B'' [K11583]
  PPP2R5A (140649537): serine/threonine-protein phosphatase 2A regulatory subunit B' [K11584]
  PPP2R5D (140649669): serine/threonine-protein phosphatase 2A regulatory subunit B' [K11584]
  PPP2R5E (140652828): serine/threonine-protein phosphatase 2A regulatory subunit B' [K11584]
  PPP2R5C (140652942): serine/threonine-protein phosphatase 2A regulatory subunit B' [K11584]
  DDX39B (140644847): ATP-dependent RNA helicase UAP56/SUB2 [K12812; EC 5.6.2.7]
  RBM8A (140644230): RNA-binding protein 8A [K12876]
  MAGOH (140654185): protein mago nashi [K12877]
  ALYREF (140660631): THO complex subunit 4 [K12881]
  140650763: nuclear cap-binding protein subunit 1 [K12882]
  NCBP1 (140651271): nuclear cap-binding protein subunit 1 [K12882]
  140658334: nuclear cap-binding protein subunit 2 [K12883]
  EIF4A3 (140649696): ATP-dependent RNA helicase [K13025; EC 5.6.2.7]
  FUS (140645676): RNA-binding protein FUS [K13098]
  PNN (140653180): pinin [K13114]
  PABPC1 (140647471): polyadenylate-binding protein [K13126]
  PABPC1L (140659392): polyadenylate-binding protein [K13126]
  PABPC4 (140662138): polyadenylate-binding protein [K13126]
  SRRM1 (140662006): serine/arginine repetitive matrix protein 1 [K13171]
  RNGTT (140648941): mRNA-capping enzyme [K13917; EC 2.7.7.50, 3.6.1.74]
  NXF1 (140660163): nuclear RNA export factor [K14284]
  NXT2 (140658391): NTF2-related export protein 1/2 [K14285]
  PYM1 (140644434): partner of Y14 and mago [K14294]
  CASC3 (140662388): protein CASC3 [K14323]
  SAP18 (140646493): histone deacetylase complex subunit SAP18 [K14324]
  RNPS1 (140658849): RNA-binding protein with serine-rich domain 1 [K14325]
  UPF1 (140643591): regulator of nonsense transcripts 1 [K14326; EC 5.6.2.5, 5.6.2.3]
  UPF2 (140649887): regulator of nonsense transcripts 2 [K14327]
  UPF3A (140646224): regulator of nonsense transcripts 3 [K14328]
  UPF3B (140658523): regulator of nonsense transcripts 3 [K14328]
  PAPOLG (140649793): poly(A) polymerase [K14376; EC 2.7.7.19]
  PAPOLA (140652740): poly(A) polymerase [K14376; EC 2.7.7.19]
  PABPN1 (140645802): polyadenylate-binding protein 2 [K14396]
  PABPN1L (140656834): polyadenylate-binding protein 2 [K14396]
  NUDT21 (140656328): cleavage and polyadenylation specificity factor subunit 5 [K14397]
  CPSF6 (140652490): cleavage and polyadenylation specificity factor subunit 6/7 [K14398]
  CPSF7 (140653645): cleavage and polyadenylation specificity factor subunit 6/7 [K14398]
  CLP1 (140653579): polyribonucleotide 5'-hydroxyl-kinase [K14399; EC 2.7.1.78]
  PCF11 (140646598): pre-mRNA cleavage complex 2 protein Pcf11 [K14400]
  CPSF1 (140648686): cleavage and polyadenylation specificity factor subunit 1 [K14401]
  CPSF2 (140652838): cleavage and polyadenylation specificity factor subunit 2 [K14402]
  CPSF3 (140648787): cleavage and polyadenylation specificity factor subunit 3 [K14403; EC 3.1.27.-]
  CPSF4 (140659134): cleavage and polyadenylation specificity factor subunit 4 [K14404]
  CPSF4L (140660531): cleavage and polyadenylation specificity factor subunit 4 [K14404]
  FIP1L1 (140652413): pre-mRNA 3'-end-processing factor FIP1 [K14405]
  140658510: pre-mRNA 3'-end-processing factor FIP1 [K14405]
  CSTF1 (140659318): cleavage stimulation factor subunit 1 [K14406]
  CSTF2 (140658586): cleavage stimulation factor subunit 2 [K14407]
  CSTF3 (140652616): cleavage stimulation factor subunit 3 [K14408]
  SMG7 (140653892): protein SMG7 [K14409]
  DAZAP1 (140643742): RNA-binding protein Musashi [K14411]
  MSI1 (140659996): RNA-binding protein Musashi [K14411]
  MSI2 (140660678): RNA-binding protein Musashi [K14411]
  HBS1L (140649145): elongation factor 1 alpha-like protein [K14416]
  140649146: elongation factor 1 alpha-like protein [K14416]
  WDR82 (140658047): COMPASS component SWD2 [K14962]
  SSU72 (140661488): RNA polymerase II subunit A C-terminal domain phosphatase SSU72 [K15544; EC 3.1.3.16]
  140661514: ATP-dependent RNA helicase DDX19/DBP5 [K18655; EC 5.6.2.7]
  GLE1 (140661313): nucleoporin GLE1 [K18723]
  TARDBP (140661592): TAR DNA-binding protein 43 [K23600]
